Pathway: Purine metabolism - Thermoanaerobacter sp. X514
KEGG pathway tex00230
Organism: Thermoanaerobacter sp. X514 (Prokaryotes > Bacteria > Clostridia > Thermoanaerobacter)
The steps and any description are KEGG's general ones. This genome's genes are matched to them by orthology.
Class: Metabolism > Nucleotide metabolism

De novo purine biosynthesis, PRPP + glutamine => IMP (module M00048, complete in this genome)
(1) 5-Phospho-alpha-D-ribose 1-diphosphate + L-Glutamine => 5-Phosphoribosylamine. 5-Phosphoribosylamine + Diphosphate + L-Glutamate <=> L-Glutamine + 5-Phospho-alpha-D-ribose 1-diphosphate + H2O (R01072, EC 2.4.2.14). Catalysed by amidophosphoribosyltransferase: Teth514_0522.
(2) 5-Phosphoribosylamine => 5'-Phosphoribosylglycinamide. ATP + 5-Phosphoribosylamine + Glycine <=> ADP + Orthophosphate + 5'-Phosphoribosylglycinamide (R04144, EC 6.3.4.13). Catalysed by phosphoribosylamine---glycine ligase: Teth514_0526.
(3) 5'-Phosphoribosylglycinamide => 5'-Phosphoribosyl-N-formylglycinamide. 10-Formyltetrahydrofolate + 5'-Phosphoribosylglycinamide <=> Tetrahydrofolate + 5'-Phosphoribosyl-N-formylglycinamide (R04325, EC 2.1.2.2). Catalysed by phosphoribosylglycinamide formyltransferase 1: Teth514_0524.
(4) 5'-Phosphoribosyl-N-formylglycinamide => 2-(Formamido)-N1-(5'-phosphoribosyl)acetamidine. ATP + 5'-Phosphoribosyl-N-formylglycinamide + L-Glutamine + H2O <=> ADP + Orthophosphate + 2-(Formamido)-N1-(5'-phosphoribosyl)acetamidine + L-Glutamate (R04463, EC 6.3.5.3). Catalysed by phosphoribosylformylglycinamidine synthase subunit PurS: Teth514_0519; phosphoribosylformylglycinamidine synthase subunit PurQ / glutaminase: Teth514_0520; phosphoribosylformylglycinamidine synthase subunit PurL: Teth514_0521.
(5) 2-(Formamido)-N1-(5'-phosphoribosyl)acetamidine => Aminoimidazole ribotide. ATP + 2-(Formamido)-N1-(5'-phosphoribosyl)acetamidine <=> ADP + Orthophosphate + Aminoimidazole ribotide (R04208, EC 6.3.3.1). Catalysed by phosphoribosylformylglycinamidine cyclo-ligase: Teth514_0523.
(6) Aminoimidazole ribotide => 5-Carboxyamino-1-(5-phospho-D-ribosyl)imidazole. ATP + Aminoimidazole ribotide + HCO3- <=> ADP + Orthophosphate + 5-Carboxyamino-1-(5-phospho-D-ribosyl)imidazole (R07404, EC 6.3.4.18). Catalysed by 5-(carboxyamino)imidazole ribonucleotide synthase: Teth514_0432.
(7) 5-Carboxyamino-1-(5-phospho-D-ribosyl)imidazole <=> 1-(5-Phospho-D-ribosyl)-5-amino-4-imidazolecarboxylate (R07405, EC 5.4.99.18). Catalysed by 5-(carboxyamino)imidazole ribonucleotide mutase: Teth514_0433, Teth514_0517.
(8) 1-(5-Phospho-D-ribosyl)-5-amino-4-imidazolecarboxylate <=> 1-(5'-Phosphoribosyl)-5-amino-4-(N-succinocarboxamide)-imidazole. ATP + 1-(5-Phospho-D-ribosyl)-5-amino-4-imidazolecarboxylate + L-Aspartate <=> ADP + Orthophosphate + 1-(5'-Phosphoribosyl)-5-amino-4-(N-succinocarboxamide)-imidazole (R04591, EC 6.3.2.6). Catalysed by phosphoribosylaminoimidazole-succinocarboxamide synthase: Teth514_0518.
(9) 1-(5'-Phosphoribosyl)-5-amino-4-(N-succinocarboxamide)-imidazole <=> 1-(5'-Phosphoribosyl)-5-amino-4-imidazolecarboxamide. 1-(5'-Phosphoribosyl)-5-amino-4-(N-succinocarboxamide)-imidazole <=> Fumarate + 1-(5'-Phosphoribosyl)-5-amino-4-imidazolecarboxamide (R04559, EC 4.3.2.2). Catalysed by adenylosuccinate lyase: Teth514_1620.
(10) 1-(5'-Phosphoribosyl)-5-amino-4-imidazolecarboxamide => 1-(5'-Phosphoribosyl)-5-formamido-4-imidazolecarboxamide. 10-Formyltetrahydrofolate + 1-(5'-Phosphoribosyl)-5-amino-4-imidazolecarboxamide <=> Tetrahydrofolate + 1-(5'-Phosphoribosyl)-5-formamido-4-imidazolecarboxamide (R04560, EC 2.1.2.3). Catalysed by phosphoribosylaminoimidazolecarboxamide formyltransferase / IMP cyclohydrolase: Teth514_0525.
(11) 1-(5'-Phosphoribosyl)-5-formamido-4-imidazolecarboxamide <=> IMP. IMP + H2O <=> 1-(5'-Phosphoribosyl)-5-formamido-4-imidazolecarboxamide (R01127, EC 3.5.4.10). Catalysed by phosphoribosylaminoimidazolecarboxamide formyltransferase / IMP cyclohydrolase: Teth514_0525.

Guanine ribonucleotide biosynthesis, IMP => GDP,GTP (module M00050, complete in this genome)
(1) IMP => Xanthosine 5'-phosphate. IMP + NAD+ + H2O <=> Xanthosine 5'-phosphate + NADH + H+ (R01130, EC 1.1.1.205). Catalysed by IMP dehydrogenase: Teth514_0514.
(2) Xanthosine 5'-phosphate => GMP. ATP + Xanthosine 5'-phosphate + Ammonia <=> AMP + Diphosphate + GMP (R01230, EC 6.3.5.2). Catalysed by GMP synthase (glutamine-hydrolysing): Teth514_0515. Alternatively: ATP + Xanthosine 5'-phosphate + L-Glutamine + H2O <=> AMP + Diphosphate + GMP + L-Glutamate (R01231, EC 6.3.5.2). Catalysed by GMP synthase (glutamine-hydrolysing): Teth514_0515.
(3) GMP <=> GDP. ATP + GMP <=> ADP + GDP (R00332, EC 2.7.4.8). Catalysed by guanylate kinase: Teth514_1761.
(4) GDP <=> GTP. ATP + GDP <=> ADP + GTP (R00330, EC 2.7.4.6). Catalysed by nucleoside-diphosphate kinase: Teth514_2228.

Adenine ribonucleotide biosynthesis, IMP => ADP,ATP (module M00049, complete in this genome)
(1) IMP => N6-(1,2-Dicarboxyethyl)-AMP. GTP + IMP + L-Aspartate <=> GDP + Orthophosphate + N6-(1,2-Dicarboxyethyl)-AMP (R01135, EC 6.3.4.4). Catalysed by adenylosuccinate synthase: Teth514_2354.
(2) N6-(1,2-Dicarboxyethyl)-AMP => AMP. N6-(1,2-Dicarboxyethyl)-AMP <=> Fumarate + AMP (R01083, EC 4.3.2.2). Catalysed by adenylosuccinate lyase: Teth514_1620.
(3) AMP <=> ADP. ATP + AMP <=> 2 ADP (R00127, EC 2.7.4.3). Catalysed by adenylate kinase: Teth514_0887.
(4) ADP <=> ATP. ATP + NDP <=> ADP + Nucleoside triphosphate (R00331, EC 2.7.4.6). Catalysed by nucleoside-diphosphate kinase: Teth514_2228.

Deoxyribonucleotide biosynthesis, ADP/GDP/CDP/UDP => dATP/dGTP/dCTP/dUTP (module M00053, partly present)
(1) ADP => dADP. dADP + Thioredoxin disulfide + H2O <=> Thioredoxin + ADP (R02017, EC 1.17.4.1). Catalysed by ribonucleoside-diphosphate reductase alpha chain: Teth514_0821.
(2) dADP <=> dATP. ATP + dADP <=> ADP + dATP (R01137, EC 2.7.4.6). Catalysed by nucleoside-diphosphate kinase: Teth514_2228.
(3) New starting compound: GDP => dGDP. dGDP + Thioredoxin disulfide + H2O <=> GDP + Thioredoxin (R02019, EC 1.17.4.1). Catalysed by ribonucleoside-diphosphate reductase alpha chain: Teth514_0821.
(4) dGDP <=> dGTP. ATP + dGDP <=> ADP + dGTP (R01857, EC 2.7.4.6). Catalysed by nucleoside-diphosphate kinase: Teth514_2228.
(5) New starting compound: CDP => dCDP. dCDP + Thioredoxin disulfide + H2O <=> Thioredoxin + CDP (R02024, EC 1.17.4.1). Catalysed by ribonucleoside-diphosphate reductase alpha chain: Teth514_0821.
(6) dCDP => dCTP. ATP + dCDP <=> ADP + dCTP (R02326, EC 2.7.4.6). Catalysed by nucleoside-diphosphate kinase: Teth514_2228.
(7) New starting compound: UDP => dUDP. dUDP + Thioredoxin disulfide + H2O <=> Thioredoxin + UDP (R02018, EC 1.17.4.1). Catalysed by ribonucleoside-diphosphate reductase alpha chain: Teth514_0821.
(8) dUDP => dUTP. ATP + dUDP <=> ADP + dUTP (R02331, EC 2.7.4.6). Catalysed by nucleoside-diphosphate kinase: Teth514_2228.

Adenine ribonucleotide degradation, AMP => Urate (module M00958, partly present)
(1) AMP => IMP. Reaction R00181. No gene is listed for this step.
(2) IMP => Inosine. IMP + H2O <=> Inosine + Orthophosphate (R01126, EC 3.1.3.5). Catalysed by 5'/3'-nucleotidase: Teth514_1585; 2',3'-cyclic-nucleotide 2'-phosphodiesterase / 3'-nucleotidase / 5'-nucleotidase: Teth514_0272.
(3) From the substrate of step 1: AMP => Adenosine. AMP + H2O <=> Adenosine + Orthophosphate (R00183, EC 3.1.3.5). Catalysed by 5'/3'-nucleotidase: Teth514_1585; 2',3'-cyclic-nucleotide 2'-phosphodiesterase / 3'-nucleotidase / 5'-nucleotidase: Teth514_0272.
(4) Adenosine => Inosine. Adenosine + H2O <=> Inosine + Ammonia (R01560, EC 3.5.4.4). Catalysed by purine-nucleoside/S-methyl-5'-thioadenosine phosphorylase / adenosine deaminase: Teth514_0117.
(5) Inosine <=> Hypoxanthine. Inosine + Orthophosphate <=> Hypoxanthine + alpha-D-Ribose 1-phosphate (R01863, EC 2.4.2.1). Catalysed by purine-nucleoside phosphorylase: Teth514_1318; purine-nucleoside/S-methyl-5'-thioadenosine phosphorylase / adenosine deaminase: Teth514_0117.
(6) Hypoxanthine => Xanthine. Reaction R01768 or R01769. No gene is listed for this step.
(7) Xanthine => Urate. Reaction R02103 or R02107. No gene is listed for this step.

Guanine ribonucleotide degradation, GMP => Urate (module M00959, partly present)
(1) GMP => Guanosine. GMP + H2O <=> Guanosine + Orthophosphate (R01227, EC 3.1.3.5). Catalysed by 5'/3'-nucleotidase: Teth514_1585; 2',3'-cyclic-nucleotide 2'-phosphodiesterase / 3'-nucleotidase / 5'-nucleotidase: Teth514_0272.
(2) Guanosine <=> Guanine. Guanosine + Orthophosphate <=> Guanine + alpha-D-Ribose 1-phosphate (R02147, EC 2.4.2.1). Catalysed by purine-nucleoside phosphorylase: Teth514_1318; purine-nucleoside/S-methyl-5'-thioadenosine phosphorylase / adenosine deaminase: Teth514_0117.
(3) Guanine => Xanthine. Reaction R01676. No gene is listed for this step.
(4) Xanthine => Urate. Reaction R02103 or R02107. No gene is listed for this step.

Further reactions
D-Ribose 5-phosphate => 5-Phospho-alpha-D-ribose 1-diphosphate. ATP + D-Ribose 5-phosphate <=> AMP + 5-Phospho-alpha-D-ribose 1-diphosphate (R01049, EC 2.7.6.1). Catalysed by ribose-phosphate pyrophosphokinase: Teth514_0587.
1-(5'-Phosphoribosyl)-5-amino-4-imidazolecarboxamide <=> 5-Amino-4-imidazolecarboxyamide. 1-(5'-Phosphoribosyl)-5-amino-4-imidazolecarboxamide + Diphosphate <=> 5-Amino-4-imidazolecarboxyamide + 5-Phospho-alpha-D-ribose 1-diphosphate (R04378, EC 2.4.2.7). Catalysed by adenine phosphoribosyltransferase: Teth514_1466.
Hypoxanthine => IMP. IMP + Diphosphate <=> Hypoxanthine + 5-Phospho-alpha-D-ribose 1-diphosphate (R01132, EC 2.4.2.8). Catalysed by hypoxanthine phosphoribosyltransferase: Teth514_0792.
Adenine <=> Deoxyadenosine. Deoxyadenosine + Orthophosphate <=> Adenine + 2-Deoxy-D-ribose 1-phosphate (R02557, EC 2.4.2.1). Catalysed by purine-nucleoside phosphorylase: Teth514_1318.
dAMP <=> dADP. ATP + dAMP <=> ADP + dADP (R01547, EC 2.7.4.3). Catalysed by adenylate kinase: Teth514_0887.
dAMP <=> Deoxyadenosine. dAMP + H2O <=> Deoxyadenosine + Orthophosphate (R02088, EC 3.1.3.5). Catalysed by 5'/3'-nucleotidase: Teth514_1585; 2',3'-cyclic-nucleotide 2'-phosphodiesterase / 3'-nucleotidase / 5'-nucleotidase: Teth514_0272.
Deoxyinosine <=> Hypoxanthine. Deoxyinosine + Orthophosphate <=> Hypoxanthine + 2-Deoxy-D-ribose 1-phosphate (R02748, EC 2.4.2.1). Catalysed by purine-nucleoside phosphorylase: Teth514_1318.
AMP <=> Adenine. AMP + Diphosphate <=> Adenine + 5-Phospho-alpha-D-ribose 1-diphosphate (R00190, EC 2.4.2.7). Catalysed by adenine phosphoribosyltransferase: Teth514_1466.
Adenosine <=> Adenine. Adenosine + Orthophosphate <=> Adenine + alpha-D-Ribose 1-phosphate (R01561, EC 2.4.2.1). Catalysed by purine-nucleoside phosphorylase: Teth514_1318; purine-nucleoside/S-methyl-5'-thioadenosine phosphorylase / adenosine deaminase: Teth514_0117.
Xanthine => Xanthosine 5'-phosphate. Xanthosine 5'-phosphate + Diphosphate <=> Xanthine + 5-Phospho-alpha-D-ribose 1-diphosphate (R02142, EC 2.4.2.8). Catalysed by hypoxanthine phosphoribosyltransferase: Teth514_0792.
Xanthosine 5'-phosphate => Xanthosine. Xanthosine 5'-phosphate + H2O <=> Xanthosine + Orthophosphate (R02719, EC 3.1.3.5). Catalysed by 5'/3'-nucleotidase: Teth514_1585; 2',3'-cyclic-nucleotide 2'-phosphodiesterase / 3'-nucleotidase / 5'-nucleotidase: Teth514_0272.
Xanthosine <=> Xanthine. Xanthosine + Orthophosphate <=> Xanthine + alpha-D-Ribose 1-phosphate (R02297, EC 2.4.2.1). Catalysed by purine-nucleoside phosphorylase: Teth514_1318.
Carbamoyl phosphate => HCO3- + Ammonia. ATP + Ammonia + HCO3- <=> ADP + Carbamoyl phosphate + H2O (R00150, EC 2.7.2.2). Catalysed by carbamate kinase: Teth514_0485.
ATP => dATP. ATP + Formate <=> dATP + CO2 + H2O (R11634, EC 1.1.98.6). Catalysed by ribonucleoside-triphosphate reductase (formate): Teth514_1144.
Guanine => GMP. GMP + Diphosphate <=> Guanine + 5-Phospho-alpha-D-ribose 1-diphosphate (R01229, EC 2.4.2.8). Catalysed by hypoxanthine phosphoribosyltransferase: Teth514_0792.
dGTP => dGMP. dGTP + H2O <=> dGMP + Diphosphate (R01855, EC 3.6.1.-). Catalysed by XTP/dITP diphosphohydrolase: Teth514_0552.
dGMP <=> Deoxyguanosine. dGMP + H2O <=> Deoxyguanosine + Orthophosphate (R01968, EC 3.1.3.5). Catalysed by 5'/3'-nucleotidase: Teth514_1585; 2',3'-cyclic-nucleotide 2'-phosphodiesterase / 3'-nucleotidase / 5'-nucleotidase: Teth514_0272.
dGMP <=> dGDP. ATP + dGMP <=> ADP + dGDP (R02090, EC 2.7.4.8). Catalysed by guanylate kinase: Teth514_1761.
N6-Succino-2-amino-2'-deoxyadenylate => dZMP. N6-Succino-2-amino-2'-deoxyadenylate <=> dZMP + Fumarate (R12851, EC 4.3.2.2). Catalysed by adenylosuccinate lyase: Teth514_1620.
dZMP => dZDP. dZMP + ATP <=> dZDP + ADP (R12852, EC 2.7.4.8). Catalysed by guanylate kinase: Teth514_1761.
dZDP => dZTP. dZDP + ATP <=> dZTP + ADP (R12853, EC 2.7.4.6). Catalysed by nucleoside-diphosphate kinase: Teth514_2228.
Deoxyguanosine <=> Guanine. Deoxyguanosine + Orthophosphate <=> Guanine + 2-Deoxy-D-ribose 1-phosphate (R01969, EC 2.4.2.1). Catalysed by purine-nucleoside phosphorylase: Teth514_1318.
dGTP => Deoxyguanosine. dGTP + H2O <=> Deoxyguanosine + Triphosphate (R01856, EC 3.1.5.1). Catalysed by dGTPase: Teth514_1312.
Guanosine 3'-diphosphate 5'-triphosphate <=> Guanosine 3',5'-bis(diphosphate). Guanosine 3'-diphosphate 5'-triphosphate + H2O <=> Guanosine 3',5'-bis(diphosphate) + Orthophosphate (R03409, EC 3.6.1.11, 3.6.1.40). Catalysed by exopolyphosphatase / guanosine-5'-triphosphate,3'-diphosphate pyrophosphatase: Teth514_0697.
GTP => dGTP. GTP + Formate <=> dGTP + CO2 + H2O (R11633, EC 1.1.98.6). Catalysed by ribonucleoside-triphosphate reductase (formate): Teth514_1144.
IDP <=> ITP. ATP + IDP <=> ADP + ITP (R00722, EC 2.7.4.6). Catalysed by nucleoside-diphosphate kinase: Teth514_2228.
ITP => IMP. ITP + H2O <=> IMP + Diphosphate (R00720, EC 3.6.1.66). Catalysed by XTP/dITP diphosphohydrolase: Teth514_0552.
ADP-ribose => D-Ribose 5-phosphate. ADP-ribose + H2O <=> AMP + D-Ribose 5-phosphate (R01054, EC 3.6.1.13, 3.6.1.-). Catalysed by ADP-ribose diphosphatase: Teth514_1552.
alpha-D-Ribose 1-phosphate <=> D-Ribose 5-phosphate (R01057, EC 5.4.2.2, 5.4.2.7). Catalysed by phosphopentomutase: Teth514_0408, Teth514_0181; phosphomannomutase / phosphoglucomutase: Teth514_2238.
XTP => Xanthosine 5'-phosphate. XTP + H2O <=> Xanthosine 5'-phosphate + Diphosphate (R02720, EC 3.6.1.66). Catalysed by XTP/dITP diphosphohydrolase: Teth514_0552.
dIDP <=> dITP. ATP + dIDP <=> ADP + dITP (R03530, EC 2.7.4.6). Catalysed by nucleoside-diphosphate kinase: Teth514_2228.
dITP => 2'-Deoxyinosine 5'-phosphate. dITP + H2O <=> 2'-Deoxyinosine 5'-phosphate + Diphosphate (R03531, EC 3.6.1.66). Catalysed by XTP/dITP diphosphohydrolase: Teth514_0552.
2',3'-Cyclic AMP => 3'-AMP. 2',3'-Cyclic AMP + H2O <=> 3'-AMP (R03537, EC 3.1.4.16). Catalysed by 2',3'-cyclic-nucleotide 2'-phosphodiesterase / 3'-nucleotidase / 5'-nucleotidase: Teth514_0272; 2',3'-cyclic-nucleotide 2'-phosphodiesterase: Teth514_1624.
3'-AMP => Adenosine. 3'-AMP + H2O <=> Adenosine + Orthophosphate (R01562, EC 3.1.3.6). Catalysed by 5'/3'-nucleotidase: Teth514_1585; 2',3'-cyclic-nucleotide 2'-phosphodiesterase / 3'-nucleotidase / 5'-nucleotidase: Teth514_0272.
2',3'-Cyclic GMP => Guanosine 3'-phosphate. 2',3'-Cyclic GMP + H2O <=> Guanosine 3'-phosphate (R05135, EC 3.1.4.16). Catalysed by 2',3'-cyclic-nucleotide 2'-phosphodiesterase / 3'-nucleotidase / 5'-nucleotidase: Teth514_0272; 2',3'-cyclic-nucleotide 2'-phosphodiesterase: Teth514_1624.
Guanosine 3'-phosphate => Guanosine. Guanosine 3'-phosphate + H2O <=> Guanosine + Orthophosphate (R02148, EC 3.1.3.6). Catalysed by 5'/3'-nucleotidase: Teth514_1585; 2',3'-cyclic-nucleotide 2'-phosphodiesterase / 3'-nucleotidase / 5'-nucleotidase: Teth514_0272.

Modules complete in this genome
De novo purine biosynthesis, PRPP + glutamine => IMP (M00048)
Adenine ribonucleotide biosynthesis, IMP => ADP,ATP (M00049)
Guanine ribonucleotide biosynthesis, IMP => GDP,GTP (M00050)
PRPP biosynthesis, ribose-5P => PRPP (M00005)
